L-tryptophan biosynthesis in Flavobacterium chilense

Class: Amino-acid biosynthesis. Proteins placed by automatic annotation (unreviewed entries).

Sub-pathway: L-tryptophan from chorismate
Step 2 of 5: anthranilate phosphoribosyltransferase (EC 2.4.2.18). Genes: trpD (SAMN05444484_10772, A0A1M7JVV4)
  N-(5-phospho-beta-D-ribosyl)anthranilate + diphosphate = 5-phospho-alpha-D-ribose 1-diphosphate + anthranilate [RHEA:11768]
Step 3 of 5: phosphoribosylanthranilate isomerase (EC 5.3.1.24). Genes: trpF (SAMN05444484_10774, A0A1M7JXI2)
  N-(5-phospho-beta-D-ribosyl)anthranilate = 1-(2-carboxyphenylamino)-1-deoxy-D-ribulose 5-phosphate [RHEA:21540]
Step 4 of 5: indole-3-glycerol-phosphate synthase (EC 4.1.1.48). Genes: trpC (SAMN05444484_10773, A0A1M7JWC8)
  1-(2-carboxyphenylamino)-1-deoxy-D-ribulose 5-phosphate + H(+) = (1S,2R)-1-C-(indol-3-yl)glycerol 3-phosphate + CO2 + H2O [RHEA:23476]
Step 5 of 5: tryptophan synthase (EC 4.2.1.20). Genes: trpB (SAMN05444484_10775, A0A1M7JW69), trpA (SAMN05444484_10778, A0A1M7JWJ0)
  (1S,2R)-1-C-(indol-3-yl)glycerol 3-phosphate + L-serine = D-glyceraldehyde 3-phosphate + L-tryptophan + H2O [RHEA:10532]
